Glycerol degradation via glycerol kinase pathway in Sterolibacterium denitrificans

Class: Polyol metabolism. Proteins placed by automatic annotation (unreviewed entries).

Sub-pathway: sn-glycerol 3-phosphate from glycerol
Step 1 of 1: glycerol kinase (EC 2.7.1.30). Genes: glpK (SDENCHOL_20626, A0A7Z7MVP7)
  glycerol + ATP = sn-glycerol 3-phosphate + ADP + H(+) [RHEA:21644]
